UGT3A2
Organism: Homo sapiens
Evidence: text mining, prediction, high-throughput screens or automatic expansion of pathway diagrams; not curated as such by hand
Identifier: Q3SY77
Protein name: UDP-glycosyltransferase 3A2

Text-mined or predicted regulation:
1. Transcription factors without a cited paper, each regulates transcription of UGT3A2: CTCF, ESR1, FOXA1, RUNX1, STAT1, TFAP2C [PAZAR, DoRothEA confidence D]

Intercellular roles and location: intracellular, transmembrane, transmembrane predicted